EMBL GEMs Herminiimonas arsenicoxydans: Arginine and proline metabolism
Organism: Herminiimonas arsenicoxydans
21 reactions and 22 genes.
The model file names no subsystems; reactions are grouped by the subsystem or pathway that their identifiers have in BiGG, VMH, KEGG or MetaCyc, so a group may be only a fragment of its pathway.

1. 4-aminobutyrate transaminase (ABTA), EC 2.6.1.19
   4-Aminobutanoate + 2-Oxoglutarate → L-Glutamate + Succinic semialdehyde  (cytosol)
   Genes: WP_011870289.1 or WP_011870639.1

2. N-acetylglutamate synthase (ACGS), EC 2.3.1.1
   Acetyl-CoA + L-Glutamate → N-Acetyl-L-glutamate + CoA + H+  (cytosol)
   Genes: WP_011870594.1 or WP_011872170.1

3. Acetylglutamate kinase (ACGK), EC 2.7.2.8
   N-Acetyl-L-glutamate + ATP → N-Acetyl-L-glutamyl 5-phosphate + ADP  (cytosol)
   Genes: WP_041322731.1

4. N-acetyl-g-glutamyl-phosphate reductase (AGPR), EC 1.2.1.38
   N-Acetyl-L-glutamate 5-semialdehyde + NADP+ + Phosphate ⇌ N-Acetyl-L-glutamyl 5-phosphate + H+ + NADPH  (cytosol)
   Genes: WP_011869817.1 or WP_011870195.1

5. Acetylornithine transaminase (ACOTA), EC 2.6.1.11
   N2-Acetyl-L-ornithine + 2-Oxoglutarate ⇌ N-Acetyl-L-glutamate 5-semialdehyde + L-Glutamate  (cytosol)
   Genes: WP_011870289.1

6. Glutamate 5-kinase (GLU5K), EC 2.7.2.11
   ATP + L-Glutamate → ADP + L-Glutamate 5-phosphate  (cytosol)
   Genes: WP_011872157.1

7. Glutamate-5-semialdehyde dehydrogenase (G5SD), EC 1.2.1.41
   L-Glutamate 5-phosphate + H+ + NADPH → L-Glutamate 5-semialdehyde + NADP+ + Phosphate  (cytosol)
   Genes: WP_011872044.1

8. L-glutamate 5-semialdehyde dehydratase (spontaneous) (G5SADs)
   L-Glutamate 5-semialdehyde → 1-Pyrroline-5-carboxylate + H+ + H2O  (cytosol)
   Genes: none (spontaneous)

9. 1-pyrroline-5-carboxylate dehydrogenase (P5CD), EC 1.5.1.12
   1-Pyrroline-5-carboxylate + 2 H2O + NAD+ → L-Glutamate + H+ + NADH  (cytosol)
   Genes: WP_011871551.1

10. Pyrroline-5-carboxylate reductase (P5CR), EC 1.5.1.2
   1-Pyrroline-5-carboxylate + 2 H+ + NADPH → NADP+ + L-Proline  (cytosol)
   Genes: WP_011869864.1

11. Proline dehydrogenase (PROD2), EC 1.5.99.8
   FAD + L-Proline → 1-Pyrroline-5-carboxylate + FADH2 + H+  (cytosol)
   Genes: WP_011871551.1

12. Succinate-semialdehyde dehydrogenase (NAD) (SSALx), EC 1.2.1.24
   H2O + NAD+ + Succinic semialdehyde → 2 H+ + NADH + Succinate  (cytosol)
   Genes: WP_011872049.1 or WP_083780979.1

13. Succinate-semialdehyde dehydrogenase (NADP) (SSALy), EC 1.2.1.79
   H2O + NADP+ + Succinic semialdehyde → 2 H+ + NADPH + Succinate  (cytosol)
   Genes: WP_011872049.1

14. Aminopeptidase (pro-gly) (AMPTASEPG)
   H2O + L-Prolinylglycine → Glycine + L-Proline  (cytosol)
   Genes: WP_011870117.1 or WP_011871795.1

15. Carbamoyl-phosphate synthase (glutamine-hydrolysing) (CBPS), EC 6.3.5.5
   2 ATP + L-Glutamine + H2O + Bicarbonate → 2 ADP + Carbamoyl phosphate + L-Glutamate + 2 H+ + Phosphate  (cytosol)
   Genes: WP_011870678.1 or WP_041322232.1 or (WP_011870678.1 and WP_041322232.1)

16. Ornithine carbamoyltransferase (OCBT), EC 2.1.3.3
   Carbamoyl phosphate + Ornithine ⇌ L-Citrulline + H+ + Phosphate  (cytosol)
   Genes: WP_011870399.1

17. Argininosuccinate synthase (ARGSS), EC 6.3.4.5
   L-Aspartate + ATP + L-Citrulline → AMP + N(omega)-(L-Arginino)succinate + H+ + Diphosphate  (cytosol)
   Genes: WP_011870398.1

18. Argininosuccinate lyase (ARGSL), EC 4.3.2.1
   N(omega)-(L-Arginino)succinate ⇌ L-Arginine + Fumarate  (cytosol)
   Genes: WP_011870398.1 or WP_011870522.1

19. Arginine decarboxylase (ARGDC), EC 4.1.1.19
   L-Arginine + H+ → Agmatine + CO2  (cytosol)
   Genes: WP_011870570.1

20. Agmatinase (AGMT), EC 3.5.3.11
   Agmatine + H2O → Putrescine + Urea  (cytosol)

21. Ornithine transaminase (ORNTA), EC 2.6.1.13
   2-Oxoglutarate + Ornithine → L-Glutamate + L-Glutamate 5-semialdehyde  (cytosol)
   Genes: WP_011870289.1 or WP_041321936.1

Genes: WP_011870289.1, WP_011870639.1, WP_041322731.1, WP_011870594.1, WP_011872170.1, WP_011869817.1, WP_011870195.1, WP_011870117.1, WP_011871795.1, WP_011870570.1, WP_011870398.1, WP_011870522.1, WP_011870678.1, WP_041322232.1, WP_011872044.1, WP_011872157.1, WP_011870399.1, WP_041321936.1, WP_011871551.1, WP_011869864.1, WP_011872049.1, WP_083780979.1